Protoporphyrin-IX biosynthesis in Rickettsia rickettsii str. Iowa

Class: Porphyrin-containing compound metabolism. Proteins placed by automatic annotation (unreviewed entries).

Sub-pathway: 5-aminolevulinate from glycine
Step 1 of 1: 5-aminolevulinate synthase (EC 2.3.1.37). Genes: RrIowa_1528 (B0BVI7)
  succinyl-CoA + glycine + H(+) = 5-aminolevulinate + CO2 + CoA [RHEA:12921]

Sub-pathway: coproporphyrinogen-III from 5-aminolevulinate
Step 1 of 4: porphobilinogen synthase (EC 4.2.1.24). Genes: RrIowa_0945 (B0BY42)
  2 5-aminolevulinate = porphobilinogen + 2 H2O + H(+) [RHEA:24064]

Sub-pathway: protoporphyrin-IX from protoporphyrinogen-IX
Step 1 of 1. Genes: RrIowa_1602 (B0BVQ4)
  protoporphyrinogen IX + 3 A = protoporphyrin IX + 3 AH2 [RHEA:62000]
